Carbohydrate-active enzymes of one genome, by CAZy family (locus or protein name [GenBank protein]).
Glycoside Hydrolases (GH) in 45 proteins; GlycosylTransferases (GT) in 35 proteins; Polysaccharide Lyases (PL) in 2 proteins; Carbohydrate Esterases (CE) in 6 proteins; Carbohydrate-Binding Modules (CBM) in 12 proteins

GH3
  MAFF241647_22810 (NagZ) [BCM07924.1]
  MAFF241647_27100 [BCM08353.1]
GH5
  MAFF241647_36280 (EgL) [BCM09271.1]
GH6+CBM2
  MAFF241647_40740 [BCM09717.1]
GH13
  MAFF241647_37000 [BCM09343.1]
  MAFF241647_36950 [BCM09338.1]
GH15
  MAFF241647_18790 [BCM07522.1]
GH18+CBM5
  MAFF241647_37350 [BCM09378.1]
GH23
  MAFF241647_27720 [BCM08415.1]
  MAFF241647_11400 [BCM06783.1]
  MAFF241647_34250 [BCM09068.1]
  MAFF241647_23740 [BCM08017.1]
  MAFF241647_06640 [BCM06307.1]
GH23+CBM50
  MAFF241647_15380 [BCM07181.1]
GH24
  MAFF241647_02250 (fragment) [BCM05868.1]
  MAFF241647_25330 [BCM08176.1]
  MAFF241647_26070 [BCM08250.1]
  MAFF241647_24560 [BCM08099.1]
GH28
  MAFF241647_43290 [BCM09972.1]
  MAFF241647_43770 (PglA) [BCM10020.1]
  MAFF241647_17480 (PehX) [BCM07391.1]
GH31
  MAFF241647_22670 [BCM07910.1]
GH32
  MAFF241647_48050 (ScrB) [BCM10448.1]
GH37
  MAFF241647_37370 (TreA) [BCM09380.1]
GH73
  MAFF241647_38080 (FlgJ) [BCM09451.1]
GH77
  MAFF241647_36960 [BCM09339.1]
GH102
  MAFF241647_06030 [BCM06246.1]
GH103
  MAFF241647_24190 [BCM08062.1]
  MAFF241647_47580 (Hopaj1) [BCM10401.1]
GH135
  MAFF241647_35390 [BCM09182.1]
GH166+CE21
  MAFF241647_02960 [BCM05939.1]
  MAFF241647_11550 (PelA) [BCM06798.1]
GH186
  MAFF241647_03780 (OpgD) [BCM06021.1]
  MAFF241647_05700 (OpgG) [BCM06213.1]
  MAFF241647_37220 (MdoD) [BCM09365.1]
GH191
  MAFF241647_11860 [BCM06829.1]
GHnc
  MAFF241647_05820 [BCM06225.1]
  MAFF241647_43370 [BCM09980.1]
  MAFF241647_17740 [BCM07417.1]
GHnc+GH13
  MAFF241647_37010 (GlgE) [BCM09344.1]
GT2
  MAFF241647_12280 [BCM06871.1]
  MAFF241647_38450 [BCM09488.1]
  MAFF241647_27960 [BCM08439.1]
  MAFF241647_30640 [BCM08707.1]
  MAFF241647_05690 (OpgH) [BCM06212.1]
  MAFF241647_12270 [BCM06870.1]
  MAFF241647_20260 [BCM07669.1]
  MAFF241647_27940 [BCM08437.1]
  MAFF241647_38240 [BCM09467.1]
  MAFF241647_37480 (HmsR) [BCM09391.1]
  MAFF241647_12290 [BCM06872.1]
GT4
  MAFF241647_11600 (PelF) [BCM06803.1]
  MAFF241647_45100 [BCM10153.1]
  MAFF241647_13460 [BCM06989.1]
  MAFF241647_45140 [BCM10157.1]
GT5
  MAFF241647_37020 (GlgA) [BCM09345.1]
GT9
  MAFF241647_27900 (Waac1) [BCM08433.1]
  MAFF241647_41320 (Waac2) [BCM09775.1]
  MAFF241647_29210 (RfaF) [BCM08564.1]
GT19
  MAFF241647_19170 (LpxB) [BCM07560.1]
GT20
  MAFF241647_42300 (Otsα-1) [BCM09873.1]
  MAFF241647_46140 (OtsA) [BCM10257.1]
GT28
  MAFF241647_06350 (MurG) [BCM06278.1]
GT30
  MAFF241647_27890 (KdtA) [BCM08432.1]
GT32
  MAFF241647_38460 [BCM09489.1]
GT51
  MAFF241647_04580 [BCM06101.1]
  MAFF241647_07040 (MtgA) [BCM06347.1]
GT83
  MAFF241647_20230 [BCM07666.1]
  MAFF241647_47150 [BCM10358.1]
GT104
  MAFF241647_22780 [BCM07921.1]
GT119
  MAFF241647_06340 (FtsW) [BCM06277.1]
  MAFF241647_34500 (MrdB) [BCM09093.1]
GT121
  MAFF241647_12260 [BCM06869.1]
GT122
  MAFF241647_27950 [BCM08438.1]
GTnc
  MAFF241647_39270 (NfrB) [BCM09570.1]
PL3
  MAFF241647_07050 [BCM06348.1]
PLnc
  MAFF241647_45110 [BCM10154.1]
CE4
  MAFF241647_13090 [BCM06952.1]
CE4+GH153
  MAFF241647_37470 (HmsF) [BCM09390.1]
CE8
  MAFF241647_36090 [BCM09252.1]
CE11
  MAFF241647_06420 (LpxC) [BCM06285.1]
CBM32
  MAFF241647_37390 [BCM09382.1]
CBM48+GH13
  MAFF241647_36980 [BCM09341.1]
  MAFF241647_36990 (Glgb1) [BCM09342.1]
  MAFF241647_36970 [BCM09340.1]
CBM50
  MAFF241647_22740 [BCM07917.1]
  MAFF241647_21410 [BCM07784.1]
  MAFF241647_34440 [BCM09087.1]
  MAFF241647_12820 [BCM06925.1]
CBM63
  MAFF241647_26650 [BCM08308.1]

Name of this entry: Ralstonia solanacearum MAFF 241647.